MapMan bin: Protein biosynthesis > organelle machinery > mitochondrial ribosome > large ribosomal subunit proteome
Species: Durio zibethinus
Database: MapMan bin assignment (PLAZA 5.0)
Identifier: 17.7.1.1
Parent bin: Protein biosynthesis > organelle machinery > mitochondrial ribosome
Child terms with annotated genes: Protein biosynthesis > organelle machinery > mitochondrial ribosome > large ribosomal subunit proteome > component mtRPL1 (1); Protein biosynthesis > organelle machinery > mitochondrial ribosome > large ribosomal subunit proteome > component mtRPL10 or psRPL10 (1); Protein biosynthesis > organelle machinery > mitochondrial ribosome > large ribosomal subunit proteome > component mtRPL11 (1); Protein biosynthesis > organelle machinery > mitochondrial ribosome > large ribosomal subunit proteome > component mtRPL13 (2); Protein biosynthesis > organelle machinery > mitochondrial ribosome > large ribosomal subunit proteome > component mtRPL14 (1); Protein biosynthesis > organelle machinery > mitochondrial ribosome > large ribosomal subunit proteome > component mtRPL15 (1); Protein biosynthesis > organelle machinery > mitochondrial ribosome > large ribosomal subunit proteome > component mtRPL17 (2); Protein biosynthesis > organelle machinery > mitochondrial ribosome > large ribosomal subunit proteome > component mtRPL18 (2); Protein biosynthesis > organelle machinery > mitochondrial ribosome > large ribosomal subunit proteome > component mtRPL19 (1); Protein biosynthesis > organelle machinery > mitochondrial ribosome > large ribosomal subunit proteome > component mtRPL20 (1); Protein biosynthesis > organelle machinery > mitochondrial ribosome > large ribosomal subunit proteome > component mtRPL21 (1); Protein biosynthesis > organelle machinery > mitochondrial ribosome > large ribosomal subunit proteome > component mtRPL22 (1); Protein biosynthesis > organelle machinery > mitochondrial ribosome > large ribosomal subunit proteome > component mtRPL23 (2); Protein biosynthesis > organelle machinery > mitochondrial ribosome > large ribosomal subunit proteome > component mtRPL24 (2); Protein biosynthesis > organelle machinery > mitochondrial ribosome > large ribosomal subunit proteome > component mtRPL27 (1); Protein biosynthesis > organelle machinery > mitochondrial ribosome > large ribosomal subunit proteome > component mtRPL28 (2); Protein biosynthesis > organelle machinery > mitochondrial ribosome > large ribosomal subunit proteome > component mtRPL29 (1); Protein biosynthesis > organelle machinery > mitochondrial ribosome > large ribosomal subunit proteome > component mtRPL30 (1); Protein biosynthesis > organelle machinery > mitochondrial ribosome > large ribosomal subunit proteome > component mtRPL33 (3); Protein biosynthesis > organelle machinery > mitochondrial ribosome > large ribosomal subunit proteome > component mtRPL36 (2); Protein biosynthesis > organelle machinery > mitochondrial ribosome > large ribosomal subunit proteome > component mtRPL2-C-terminal (2); Protein biosynthesis > organelle machinery > mitochondrial ribosome > large ribosomal subunit proteome > component mtRPL3 (1); Protein biosynthesis > organelle machinery > mitochondrial ribosome > large ribosomal subunit proteome > component mtRPL4 (1); Protein biosynthesis > organelle machinery > mitochondrial ribosome > large ribosomal subunit proteome > component mtRPL6 (3); Protein biosynthesis > organelle machinery > mitochondrial ribosome > large ribosomal subunit proteome > component mtRPL7/L12 (8); Protein biosynthesis > organelle machinery > mitochondrial ribosome > large ribosomal subunit proteome > component mtRPL9 (2)

Protein biosynthesis > organelle machinery > mitochondrial ribosome > large ribosomal subunit proteome > component mtRPL1 (1):
Duzib264G0378

Protein biosynthesis > organelle machinery > mitochondrial ribosome > large ribosomal subunit proteome > component mtRPL10 or psRPL10 (1):
Duzib106G0066

Protein biosynthesis > organelle machinery > mitochondrial ribosome > large ribosomal subunit proteome > component mtRPL11 (1):
- Duzib147G0379

Protein biosynthesis > organelle machinery > mitochondrial ribosome > large ribosomal subunit proteome > component mtRPL13 (2):
Duzib041G0186, Duzib093G1178

Protein biosynthesis > organelle machinery > mitochondrial ribosome > large ribosomal subunit proteome > component mtRPL14 (1):
- Duzib160G0826

Protein biosynthesis > organelle machinery > mitochondrial ribosome > large ribosomal subunit proteome > component mtRPL15 (1):
Duzib052G0951

Protein biosynthesis > organelle machinery > mitochondrial ribosome > large ribosomal subunit proteome > component mtRPL17 (2):
Duzib264G0949 Duzib147G0903

Protein biosynthesis > organelle machinery > mitochondrial ribosome > large ribosomal subunit proteome > component mtRPL18 (2):
Duzib128G0284, Duzib106G1589

Protein biosynthesis > organelle machinery > mitochondrial ribosome > large ribosomal subunit proteome > component mtRPL19 (1):
Duzib205G0024

Protein biosynthesis > organelle machinery > mitochondrial ribosome > large ribosomal subunit proteome > component mtRPL20 (1):
Duzib235G0097

Protein biosynthesis > organelle machinery > mitochondrial ribosome > large ribosomal subunit proteome > component mtRPL21 (1):
Duzib160G0607

Protein biosynthesis > organelle machinery > mitochondrial ribosome > large ribosomal subunit proteome > component mtRPL22 (1):
- Duzib128G1254

Protein biosynthesis > organelle machinery > mitochondrial ribosome > large ribosomal subunit proteome > component mtRPL23 (2):
- Duzib147G1109
- Duzib264G0371

Protein biosynthesis > organelle machinery > mitochondrial ribosome > large ribosomal subunit proteome > component mtRPL24 (2):
Duzib138G0407, Duzib133G0007

Protein biosynthesis > organelle machinery > mitochondrial ribosome > large ribosomal subunit proteome > component mtRPL27 (1):
Duzib093G1629

Protein biosynthesis > organelle machinery > mitochondrial ribosome > large ribosomal subunit proteome > component mtRPL28 (2):
Duzib187G1289, Duzib168G2230

Protein biosynthesis > organelle machinery > mitochondrial ribosome > large ribosomal subunit proteome > component mtRPL29 (1):
Duzib068G0850

Protein biosynthesis > organelle machinery > mitochondrial ribosome > large ribosomal subunit proteome > component mtRPL30 (1):
Duzib128G1691

Protein biosynthesis > organelle machinery > mitochondrial ribosome > large ribosomal subunit proteome > component mtRPL33 (3):
- Duzib052G0657
- Duzib151G1019
- Duzib170G0405

Protein biosynthesis > organelle machinery > mitochondrial ribosome > large ribosomal subunit proteome > component mtRPL36 (2):
Duzib187G1708, Duzib168G0900

Protein biosynthesis > organelle machinery > mitochondrial ribosome > large ribosomal subunit proteome > component mtRPL2-C-terminal (2):
Duzib128G0435 Duzib177G0275

Protein biosynthesis > organelle machinery > mitochondrial ribosome > large ribosomal subunit proteome > component mtRPL3 (1):
- Duzib212G0306

Protein biosynthesis > organelle machinery > mitochondrial ribosome > large ribosomal subunit proteome > component mtRPL4 (1):
Duzib192G0217

Protein biosynthesis > organelle machinery > mitochondrial ribosome > large ribosomal subunit proteome > component mtRPL6 (3):
- Duzib151G0490
- Duzib212G0763
- Duzib212G0828

Protein biosynthesis > organelle machinery > mitochondrial ribosome > large ribosomal subunit proteome > component mtRPL7/L12 (8):
- Duzib264G0887
- Duzib147G0140
- Duzib264G0950
- Duzib147G0485
- Duzib205G0148
- Duzib248G0830
- Duzib132G0565
- Duzib187G1810

Protein biosynthesis > organelle machinery > mitochondrial ribosome > large ribosomal subunit proteome > component mtRPL9 (2):
Duzib114G0832, Duzib128G1952
